L-cysteine biosynthesis in Paramesorhizobium leguminum

Class: Amino-acid biosynthesis. Proteins placed by automatic annotation (unreviewed entries).

Sub-pathway: L-cysteine from L-serine
Step 1 of 2: serine O-acetyltransferase (EC 2.3.1.30). Genes: C7477_103182 (A0A318T479)
  L-serine + acetyl-CoA = O-acetyl-L-serine + CoA [RHEA:24560]
